A KEGG organism pathway
Organism: Phenylobacterium parvum (Prokaryotes > Bacteria > Alphaproteobacteria > Phenylobacterium)
Projected from a reference pathway through KEGG orthologs, so not all of it need apply to this organism.
Only part of this genome's gene assignments is listed here.

[Reactions]
- L-Formylkynurenine => L-Kynurenine. L-Formylkynurenine + H2O <=> Formate + L-Kynurenine (R01959, EC 3.5.1.9). Catalysed by arylformamidase: kynB (HYN04_12595).
- 3-Hydroxy-L-kynurenine => 3-Hydroxyanthranilate. 3-Hydroxy-L-kynurenine + H2O <=> 3-Hydroxyanthranilate + L-Alanine (R02668, EC 3.7.1.3). Catalysed by kynureninase: HYN04_12600.
- 3-Hydroxyanthranilate => Cinnavalininate. 2 3-Hydroxyanthranilate + 4 Oxygen <=> Cinnavalininate + 2 Superoxide + 2 Hydrogen peroxide + 2 H+ (R02670, EC 1.11.1.21). Catalysed by catalase-peroxidase: katG (HYN04_06555).
- Indole-3-acetaldehyde => Indole-3-acetate. Indole-3-acetaldehyde + NAD+ + H2O <=> Indole-3-acetate + NADH + H+ (R02678, EC 1.2.1.3). Catalysed by aldehyde dehydrogenase (NAD+): HYN04_02745.
- (Indol-3-yl)acetamide => Indole-3-acetate. (Indol-3-yl)acetamide + H2O <=> Indole-3-acetate + Ammonia (R03096, EC 3.5.1.4). Catalysed by amidase: HYN04_04300.
- L-Formylkynurenine => Formylanthranilate. L-Formylkynurenine + H2O <=> Formylanthranilate + L-Alanine (R03936, EC 3.7.1.3). Catalysed by kynureninase: HYN04_12600.
- Formylanthranilate => Anthranilate. Formylanthranilate + H2O <=> Formate + Anthranilate (R00988, EC 3.5.1.9). Catalysed by arylformamidase: kynB.
- L-Kynurenine => Anthranilate. L-Kynurenine + H2O <=> Anthranilate + L-Alanine (R00987, EC 3.7.1.3). Catalysed by kynureninase: HYN04_12600.
- 2-Oxoadipate => Glutaryl-CoA. 2-Oxoadipate + CoA + NAD+ <=> Glutaryl-CoA + CO2 + NADH + H+ (R01933, EC 1.2.1.-). Catalysed by dihydrolipoyl dehydrogenase: lpdA (HYN04_06785), lpdA (HYN04_11875); 2-oxoglutarate dehydrogenase E2 component (dihydrolipoamide succinyltransferase): HYN04_11880.
- Glutaryl-CoA => Crotonoyl-CoA. Glutaryl-CoA + Electron-transferring flavoprotein <=> Crotonoyl-CoA + Reduced electron-transferring flavoprotein + CO2 (R02488, EC 1.3.8.6). Catalysed by glutaryl-CoA dehydrogenase: HYN04_00860.
- Acetoacetyl-CoA => Acetyl-CoA. 2 Acetyl-CoA <=> CoA + Acetoacetyl-CoA (R00238, EC 2.3.1.9). Catalysed by acetyl-CoA C-acetyltransferase: HYN04_02185, HYN04_05370, HYN04_09235, HYN04_10840, HYN04_11735.
- 5-Hydroxy-N-formylkynurenine => 5-Hydroxykynurenine. 5-Hydroxy-N-formylkynurenine + H2O <=> 5-Hydroxykynurenine + Formate (R04911, EC 3.5.1.9). Catalysed by arylformamidase: kynB.
- 5-Hydroxyindoleacetaldehyde => 5-Hydroxyindoleacetate. 5-Hydroxyindoleacetaldehyde + NAD+ + H2O <=> 5-Hydroxyindoleacetate + H+ + NADH (R04903, EC 1.2.1.3). Catalysed by aldehyde dehydrogenase (NAD+): HYN04_02745.

Name of this pathway: Tryptophan metabolism - Phenylobacterium parvum
KEGG pathway phb00380
Class: Metabolism > Amino acid metabolism
